Organism: Streptomyces lavendulae subsp. lavendulae. Proteins placed by automatic annotation (unreviewed entries).

Other members. Genes: shc (SLAV_07390, A0A2K8P9F3)

Pathway: hopanoid biosynthesis (secondary metabolite biosynthesis) in Streptomyces lavendulae subsp. lavendulae.
